A KEGG organism pathway
Organism: Prosthecochloris sp. GSB1 (Prokaryotes > Bacteria > Chlorobiota > Prosthecochloris)
Derived from the reference map by orthology, which does not show that the pathway is active here.

Genes:
  CHL67_09770: RNA polymerase subunit sigma [K03086]
  rpoN (CHL67_05475): RNA polymerase sigma-54 factor [K03092]

The pathway described above: Flagellar assembly - Prosthecochloris sp. GSB1
KEGG pathway pros02040
Class: Cellular Processes > Cell motility
